Organism: Zoysia japonica ssp. nagirizaki
Source: MapMan bin assignment (PLAZA 5.0)

Genes assigned to this bin (2):
- Zjn_sc00061.1.g01070.1.sm.mkhc
- Zjn_sc00061.1.g01110.1.am.mkhc

MapMan bin: Coenzyme metabolism > S-adenosyl methionine (SAM) cycle > S-adenosyl homocysteine hydrolase
Identifier: 7.3.2
Parent bin: Coenzyme metabolism > S-adenosyl methionine (SAM) cycle
